Inositol phosphate metabolism - Sphingobacterium mizutaii
KEGG pathway smiz00562
Organism: Sphingobacterium mizutaii (Prokaryotes > Bacteria > Bacteroidota > Sphingobacterium)
Projected from a reference pathway through KEGG orthologs, so not all of it need apply to this organism.
Only part of this genome's gene assignments is listed here.
Class: Metabolism > Carbohydrate metabolism

## Reactions
* 1-Phosphatidyl-D-myo-inositol => Inositol 1-phosphate. 1-Phosphatidyl-D-myo-inositol + H2O <=> Inositol 1-phosphate + 1,2-Diacyl-sn-glycerol (R03332, EC 3.1.4.3). Catalysed by phospholipase C: plcN_1 (4412673_01610), plcN_2 (4412673_01915).
* myo-Inositol <=> 2,4,6/3,5-Pentahydroxycyclohexanone. myo-Inositol + NAD+ <=> 2,4,6/3,5-Pentahydroxycyclohexanone + NADH + H+ (R01183, EC 1.1.1.18). Catalysed by myo-inositol 2-dehydrogenase / D-chiro-inositol 1-dehydrogenase: iolG_5 (4412673_02553), idhA (4412673_02818).
* 2,4,6/3,5-Pentahydroxycyclohexanone <=> 3D-3,5/4-Trihydroxycyclohexane-1,2-dione. 2,4,6/3,5-Pentahydroxycyclohexanone <=> 3D-3,5/4-Trihydroxycyclohexane-1,2-dione + H2O (R02782, EC 4.2.1.44). Catalysed by inosose dehydratase: 4412673_01983.
* Glycerone phosphate => D-Glyceraldehyde 3-phosphate. D-Glyceraldehyde 3-phosphate <=> Glycerone phosphate (R01015, EC 5.3.1.1). Catalysed by triosephosphate isomerase (TIM): pgk_tpi (4412673_02257).
* Phytic acid => D-myo-Inositol 1,2,4,5,6-pentakisphosphate. Phytic acid + H2O <=> D-myo-Inositol 1,2,4,5,6-pentakisphosphate + Orthophosphate (R03371, EC 3.1.3.8). Catalysed by 3-phytase: phyC (4412673_01012).
* 1D-chiro-Inositol <=> 1-Keto-D-chiro-inositol. 1D-chiro-Inositol + NAD+ <=> 1-Keto-D-chiro-inositol + NADH + H+ (R09951, EC 1.1.1.369). Catalysed by myo-inositol 2-dehydrogenase / D-chiro-inositol 1-dehydrogenase: iolG_5, idhA.
